Organism: Cohnella phaseoli. Proteins placed by automatic annotation (unreviewed entries).

Sub-pathway: CO(2) and NH(3) from carbamoyl phosphate
Step 1 of 1: carbamate kinase (EC 2.7.2.2). Genes: DFP98_10199 (A0A3D9KT07)
  hydrogencarbonate + NH4(+) + ATP = carbamoyl phosphate + ADP + H2O + H(+) [RHEA:10152]

Pathway: carbamoyl phosphate degradation (metabolic intermediate metabolism) in Cohnella phaseoli.
